superpathway of pyrimidine deoxyribonucleotides de novo biosynthesis (E. coli)

Organism: Zea mays M37W
Source: MaizeGDB_E2P2_M37W E2P2 pathway table (computationally predicted pathway/genome database)

Identifier: PWY0-166
Pathway class: Pyrimidine Deoxyribonucleotide De Novo Biosynthesis
Sub-pathways: pyrimidine deoxyribonucleotides de novo biosynthesis II; pyrimidine deoxyribonucleotides de novo biosynthesis I
Evidence in the reference record: experimental

Summary (from the reference record of this pathway):
General background: The de novo biosynthesis of pyrimidine deoxyribonucleotides concerns the conversion and interconversion of the pyrimidine ribonucleotides, i.e. UDP and CDP (compare pyrimidine ribonucleotides interconversion) to their various deoxy derivatives. Pyrimidine deoxyribonucleotides are building stones of the DNA and are involved in many other cellular processes considered of vital importance for plant growth and development [PMID 16669783] [PMID 14977572]. About the pathway: Many of the enzymes involved in this pathway have not yet been characterized in Arabidopsis thaliana or in other plants in general. Insofar the pathway as a whole is not fully supported by the scientific literature. Some of the enzymes such as nucleoside-diphosphate kinases (NDK's) contributing to the depicted pathway may overlap functionally with other similar pathways. The AtNDK-2 participating in the modification of pyrimidine and purine nucleotides [PMID 12506203] [PMID 15465053] has been identified and characterized in Arabidopsis thaliana, however, the full biochemical scope in terms of suitable substrates and involvement in other biosyntheses still awaits further research. It has already been shown that NDK's influence phytochrome mediated growth and developmental processes [PMID 15561724], interact with mitogen-activated protein kinases (MAPKs) to mitigate environmental stress caused by reactive oxygen species (ROS) [PMID 12506203] and are involved in auxin-regulated processes [PMID 15927941]. The bi-functional dihydrofolat reductase (DHFR)/thymidylate synthase (TS) involved in the interconversion of dUMP and dTMP pyrimidines has been identified in Arabidopsis however its biochemically characterization remains to be carried out [PMID 8374616]. One of the enzymes committed to catalyze the first steps in this pathway, the interconversion of pyrimidines such as UDP and CDP to their deoxygenated form, i.e. ribonucleotide reductase (RNR - EC 1.17.4.1) has been found to form a heterodimer consisting of two R1 (large subunit) and two R2 (small subunit) components. The large subunit of RNR is encoded by a single gene in Arabidopsis [PMID 7821432] whereas the small subunit of RNR is encoded by a small gene family of three genes [PMID 16399800]. Both subunits have been isolated and characterized [PMID 17346262] and their molecular function to express ribonucleotide reductase activity demonstrated as a protein complex [PMID 10542051].

Steps:
[pyrimidine deoxyribonucleotides de novo biosynthesis II]
1. formate + CTP + H+ => dCTP + CO2 + H2O (EC 1.1.98.6; RXN0-723)
   no enzyme is linked to this step in the database
2. H+ + H2O + dCTP => ammonium + dUTP (EC 3.5.4.13; DCTP-DEAM-RXN)
   no enzyme is linked to this step in the database
3. formate + UTP + H+ => dUTP + CO2 + H2O (EC 1.1.98.6; RXN0-724)
   no enzyme is linked to this step in the database
4. dUTP + H2O => H+ + dUMP + diphosphate (EC 3.6.1.23, 3.6.1.9; DUTP-PYROP-RXN)
   enzyme: dUTP diphosphatase, encoded by Zm00032ab054520, Zm00032ab096120, Zm00032ab244810
   follows step 2
5. a 5,10-methylenetetrahydrofolate + dUMP => dTMP + a 7,8-dihydrofolate (EC 2.1.1.45; THYMIDYLATESYN-RXN)
   enzyme: thymidylate synthase, encoded by Zm00032ab027690, Zm00032ab115910, Zm00032ab174770, Zm00032ab185500
6. ATP + dTMP => ADP + dTDP (EC 2.7.4.12, 2.7.4.13, 2.7.4.9; DTMPKI-RXN)
   no enzyme is linked to this step in the database
7. ATP + dTDP => ADP + dTTP (EC 2.7.4.6; DTDPKIN-RXN)
   enzyme: nucleoside-diphosphate kinase, encoded by Zm00032ab024510, Zm00032ab084770, Zm00032ab188570, Zm00032ab310550, Zm00032ab361170, Zm00032ab428580, Zm00032ab428790
8. CDP + a reduced NrdH glutaredoxin-like protein => dCDP + an oxidized NrdH glutaredoxin-like protein + H2O (EC 1.17.4.1; RIBONUCLEOSIDE-DIP-REDUCTII-RXN)
   no enzyme is linked to this step in the database
   follows step 12
9. UDP + a reduced NrdH glutaredoxin-like protein => dUDP + an oxidized NrdH glutaredoxin-like protein + H2O (EC 1.17.4.1; RXN0-722)
   no enzyme is linked to this step in the database
[pyrimidine deoxyribonucleotides de novo biosynthesis I]
10. UDP + a reduced thioredoxin => dUDP + an oxidized thioredoxin + H2O (EC 1.17.4.1; UDPREDUCT-RXN)
   enzyme: ribonucleoside-diphosphate reductase, encoded by Zm00032ab081340, Zm00032ab283280, Zm00032ab292390, Zm00032ab391430, Zm00032ab395880
11. ATP + dUDP => ADP + dUTP (EC 2.7.4.6; DUDPKIN-RXN)
   no enzyme is linked to this step in the database
12. H2O + CTP => H+ + phosphate + CDP (EC 3.6.1.15; RXN-12195)
   enzyme: nucleoside-triphosphate phosphatase, encoded by Zm00032ab002720, Zm00032ab018790, Zm00032ab042950, Zm00032ab092020, Zm00032ab092040, Zm00032ab358240, Zm00032ab408820
13. CDP + a reduced thioredoxin => dCDP + an oxidized thioredoxin + H2O (EC 1.17.4.1; CDPREDUCT-RXN)
   no enzyme is linked to this step in the database
14. ATP + dCDP => ADP + dCTP (EC 2.7.4.6; DCDPKIN-RXN)
   enzyme: nucleoside-diphosphate kinase, encoded by Zm00032ab024510, Zm00032ab084770, Zm00032ab188570, Zm00032ab310550, Zm00032ab361170, Zm00032ab428580, Zm00032ab428790

Genes (26): Zm00032ab054520, Zm00032ab096120, Zm00032ab244810, Zm00032ab027690, Zm00032ab115910, Zm00032ab174770, Zm00032ab185500, Zm00032ab024510, Zm00032ab084770, Zm00032ab188570, Zm00032ab310550, Zm00032ab361170, Zm00032ab428580, Zm00032ab428790, Zm00032ab081340, Zm00032ab283280, Zm00032ab292390, Zm00032ab391430, Zm00032ab395880, Zm00032ab002720, Zm00032ab018790, Zm00032ab042950, Zm00032ab092020, Zm00032ab092040, Zm00032ab358240, Zm00032ab408820
